Organism: Rattus norvegicus (translated from human by orthology)
Evidence: text mining, prediction, high-throughput screens or automatic expansion of pathway diagrams; not curated as such by hand

Text-mined or predicted regulation:
A6HSC2 induces transcription of [this gene product] [ExTRI, GEREDB; PMID 12642485, 15459100, 17038485, 20227405, 21741376]
A0A8I6G4X0 represses transcription of [this gene product] [GEREDB; PMID 17678854]
Foxd3 induces transcription of [this gene product] [GEREDB; PMID 17092955]
Tgif1 induces transcription of [this gene product] [GEREDB; PMID 18816846]
Zfp362 induces transcription of [this gene product] [ExTRI; PMID 10375854]
Transcription factors without a cited paper, each regulates transcription of [this gene product]: A0A8I5ZMQ8, Egr1, Foxa1, Hnf4a, Tp53 [PAZAR, DoRothEA confidence D]; A6HL66, Mbd2, Smad4 [ReMap, DoRothEA confidence D]; A6IXY6 [ENCODE-proximal]; Lef1 [JASPAR, ReMap, DoRothEA confidence C]

Target: A6K3Z7
Identifier: A6K3Z7